2763672.3 (emmamglass/ProbioticsAndWomensHealth): Selenocompound metabolism
Organism: Simiaoa sunii
6 reactions and 16 genes.
The model file names no subsystems; reactions are grouped by the subsystem or pathway that their identifiers have in BiGG, VMH, KEGG or MetaCyc, so a group may be only a fragment of its pathway.
Gene identifiers with a prefix, such as acel:acsn021_33620, appear to be sequence matches in KEGG and can belong to other species.

1. O-phosphorylhomoserine phosphate-lyase (adding selenocysteine) (rxn31264_c), EC 2.5.1.48
   Selenocysteine + O-Phosphorylhomoserine ⇌ Selenocystathionine + Phosphate  (cytosol)
   Genes: acel:acsn021_33620 or mthn:4412656_03581

2. Selenocystathionine L-homocysteine-lyase (deaminating) (rxn03379_c), EC 4.4.1.8
   H2O + Selenocystathionine ⇌ NH3 + Pyruvate + Selenohomocysteine  (cytosol)
   Genes: cew:EKH84_05635

3. 5-methyltetrahydropteroyltri-L-glutamate:L-selenohomocysteine Se-methyltransferase (rxn16206_c), EC 2.1.1.13, 2.1.1.14
   5-Methyltetrahydropteroyltri-L-glutamate + Selenohomocysteine ⇌ Tetrahydropteroyltri-L-glutamate + Selenomethionine  (cytosol)
   Genes: bpb:bpr_I1166 or daa:AKL17_2636 or tma:TM0268

4. Hydrogen selenide:NADP+ oxidoreductase (rxn32752_c), EC 1.8.1.-, 1.8.1.9
   Selenite + 3 NADPH + 4 H+ ⇌ Selenide + 3 H2O + 3 NADP  (cytosol)
   Genes: cthm:CFE_1006 or git:C6V83_10585 or bpb:bpr_I2491

5. methaneselenol:NADP+ oxidoreductase (rxn16213_c), EC 1.8.1.9
   Methylselenic acid + 2 NADPH + 3 H+ ⇌ Methaneselenol + 2 H2O + 2 NADP  (cytosol)
   Genes: cthm:CFE_1006 or git:C6V83_10585 or bpb:bpr_I2491

6. ATP:selenate adenylyltransferase (rxn23129_c), EC 2.7.7.4
   Selenate + ATP ⇌ PPi + Adenylylselenate  (cytosol)
   Genes: bju:BJ6T_83700 or aper:A0U91_02320 or apai:APAC_2597 or cad:Curi_c25190 or nwi:Nwi_2764 or brk:CWS35_01960 or brq:CIT40_27720

Genes: bpb:bpr_I1166, daa:AKL17_2636, tma:TM0268, acel:acsn021_33620, mthn:4412656_03581, cthm:CFE_1006, git:C6V83_10585, bpb:bpr_I2491, bju:BJ6T_83700, aper:A0U91_02320, apai:APAC_2597, cad:Curi_c25190, nwi:Nwi_2764, brk:CWS35_01960, brq:CIT40_27720, cew:EKH84_05635